Lipopolysaccharide biosynthesis in Poseidonocella pacifica

Class: Bacterial outer membrane biogenesis. Proteins placed by automatic annotation (unreviewed entries).

Member: 3-deoxy-8-phosphooctulonate synthase (EC 2.5.1.55). Genes: kdsA (SAMN05421688_2640, A0A1I0XYB4)
  D-arabinose 5-phosphate + phosphoenolpyruvate + H2O = 3-deoxy-alpha-D-manno-2-octulosonate-8-phosphate + phosphate [RHEA:14053]
